A KEGG organism pathway
Organism: Flavobacterium davisii (Prokaryotes > Bacteria > Bacteroidota > Flavobacterium)
Genes are placed on KEGG's reference pathway by orthology. The organism may not use every step.
Only part of this genome's gene assignments is listed here.

Reactions
  3-Deoxy-D-manno-octulosonate 8-phosphate => 3-Deoxy-D-manno-octulosonate. 3-Deoxy-D-manno-octulosonate 8-phosphate + H2O <=> 3-Deoxy-D-manno-octulosonate + Orthophosphate (R03350, EC 3.1.3.45). Catalysed by 3-deoxy-D-manno-octulosonate 8-phosphate phosphatase (KDO 8-P phosphatase): JJC05_03000.
  dTDP-4-oxo-6-deoxy-D-glucose <=> dTDP-4-dehydro-beta-L-rhamnose (R06514, EC 5.1.3.13). Catalysed by dTDP-4-dehydrorhamnose 3,5-epimerase: rfbC (JJC05_09235).
  dTDP-4-dehydro-beta-L-rhamnose => dTDP-L-rhamnose. dTDP-L-rhamnose + NADP+ <=> dTDP-4-dehydro-beta-L-rhamnose + NADPH + H+ (R02777, EC 1.1.1.133). Catalysed by dTDP-4-dehydrorhamnose reductase: rfbD (JJC05_09240).
  UDP-N-acetyl-alpha-D-glucosamine <=> UDP-N-acetyl-D-mannosamine (R00420, EC 5.1.3.14). Catalysed by UDP-N-acetylglucosamine 2-epimerase (non-hydrolysing): wecB (JJC05_03815).

The pathway described above: O-Antigen nucleotide sugar biosynthesis - Flavobacterium davisii
KEGG pathway fdv00541
Class: Metabolism > Glycan biosynthesis and metabolism
